Organism: Deinococcus indicus. Proteins placed by automatic annotation (unreviewed entries).

Member: N-acetylmuramic acid 6-phosphate etherase (EC 4.2.1.126). Genes: murQ (CBQ26_09955, A0A246BLA7)
  N-acetyl-D-muramate 6-phosphate + H2O = N-acetyl-D-glucosamine 6-phosphate + (R)-lactate [RHEA:26410]

Pathway: N-acetylmuramate degradation (amino-sugar metabolism) in Deinococcus indicus.
